IMP biosynthesis via salvage pathway in Corythaeola cristata

Class: Purine metabolism. Proteins placed by automatic annotation (unreviewed entries).

Other members. Genes: Ampd1 (CORCRI_R03812, A0A851LG39)
